# Penicillin and cephalosporin biosynthesis - Pedobacter heparinus
KEGG pathway phe00311
Organism: Pedobacter heparinus (Prokaryotes > Bacteria > Bacteroidota > Pedobacter)
The steps and any description are KEGG's general ones. This genome's genes are matched to them by orthology.
Class: Metabolism > Biosynthesis of other secondary metabolites

Reactions:
  Penicillin => 6-Aminopenicillanate. Penicillin + H2O <=> Carboxylate + 6-Aminopenicillanate (R02170, EC 3.5.1.11). Catalysed by penicillin G amidase: Phep_3311.
  Penicillin => Penicilloic acid. Penicillin + H2O <=> Penicilloic acid (R06363, EC 3.5.2.6). Catalysed by beta-lactamase class A: Phep_3104.
